# Valine, leucine and isoleucine biosynthesis - Shewanella zhangzhouensis
KEGG pathway szh00290
Organism: Shewanella zhangzhouensis (Prokaryotes > Bacteria > other Gammaproteobacteria > Shewanella)
Projected from a reference pathway through KEGG orthologs, so not all of it need apply to this organism.
Class: Metabolism > Amino acid metabolism

## Leucine biosynthesis, 2-oxoisovalerate => 2-oxoisocaproate (module M00432, complete in this genome)
1. 3-Methyl-2-oxobutanoic acid + Acetyl-CoA => alpha-Isopropylmalate. alpha-Isopropylmalate + CoA <=> Acetyl-CoA + 3-Methyl-2-oxobutanoic acid + H2O (R01213, EC 2.3.3.13). Catalysed by 2-isopropylmalate synthase: leuA (K0H63_01760).
2. alpha-Isopropylmalate <=> (2R,3S)-3-Isopropylmalate. alpha-Isopropylmalate <=> 2-Isopropylmaleate + H2O (R03968, EC 4.2.1.33). Catalysed by 3-isopropylmalate/(R)-2-methylmalate dehydratase large subunit: leuC (K0H63_01770); 3-isopropylmalate/(R)-2-methylmalate dehydratase small subunit: leuD (K0H63_01775). Then: (2R,3S)-3-Isopropylmalate <=> 2-Isopropylmaleate + H2O (R04001, EC 4.2.1.33). Catalysed by 3-isopropylmalate/(R)-2-methylmalate dehydratase large subunit: leuC; 3-isopropylmalate/(R)-2-methylmalate dehydratase small subunit: leuD.
3. (2R,3S)-3-Isopropylmalate => 4-Methyl-2-oxopentanoate. (2R,3S)-3-Isopropylmalate + NAD+ <=> (2S)-2-Isopropyl-3-oxosuccinate + NADH + H+ (R04426, EC 1.1.1.85). Catalysed by 3-isopropylmalate dehydrogenase: leuB (K0H63_01765). Then: 4-Methyl-2-oxopentanoate + CO2 <=> (2S)-2-Isopropyl-3-oxosuccinate (R01652). Non-enzymatic.

## Valine/isoleucine biosynthesis, pyruvate => valine / 2-oxobutanoate => isoleucine (module M00019, partly present)
1. Pyruvate => (S)-2-Acetolactate. (S)-2-Acetolactate + CO2 <=> 2 Pyruvate (R00226, EC 2.2.1.6). Catalysed by acetolactate synthase I/II/III large subunit: K0H63_11320, ilvG (K0H63_17955); acetolactate synthase I/III small subunit: ilvN (K0H63_11325); acetolactate synthase II small subunit: ilvM (K0H63_17950).
2. (S)-2-Acetolactate <=> 3-Hydroxy-3-methyl-2-oxobutanoic acid. Reaction R05071. No gene is listed for this step.
3. 3-Hydroxy-3-methyl-2-oxobutanoic acid <=> (R)-2,3-Dihydroxy-3-methylbutanoate. Reaction R04440. No gene is listed for this step.
4. (R)-2,3-Dihydroxy-3-methylbutanoate => 3-Methyl-2-oxobutanoic acid. (R)-2,3-Dihydroxy-3-methylbutanoate <=> 3-Methyl-2-oxobutanoic acid + H2O (R04441, EC 4.2.1.9). Catalysed by dihydroxy-acid dehydratase: ilvD (K0H63_17945).
5. 3-Methyl-2-oxobutanoic acid => L-Valine. L-Valine + 2-Oxoglutarate <=> 3-Methyl-2-oxobutanoic acid + L-Glutamate (R01214, EC 2.6.1.42). Catalysed by branched-chain amino acid aminotransferase: K0H63_18095.
6. New starting compound: 2-Oxobutanoate => (S)-2-Aceto-2-hydroxybutanoate. Pyruvate + 2-Oxobutanoate <=> (S)-2-Aceto-2-hydroxybutanoate + CO2 (R08648, EC 2.2.1.6). Catalysed by acetolactate synthase I/II/III large subunit: K0H63_11320, ilvG; acetolactate synthase I/III small subunit: ilvN; acetolactate synthase II small subunit: ilvM.
7. (S)-2-Aceto-2-hydroxybutanoate <=> (R)-3-Hydroxy-3-methyl-2-oxopentanoate. Reaction R05069. No gene is listed for this step.
8. (R)-3-Hydroxy-3-methyl-2-oxopentanoate <=> (R)-2,3-Dihydroxy-3-methylpentanoate. Reaction R05068. No gene is listed for this step.
9. (R)-2,3-Dihydroxy-3-methylpentanoate => (S)-3-Methyl-2-oxopentanoic acid. (R)-2,3-Dihydroxy-3-methylpentanoate <=> (S)-3-Methyl-2-oxopentanoic acid + H2O (R05070, EC 4.2.1.9). Catalysed by dihydroxy-acid dehydratase: ilvD.
10. (S)-3-Methyl-2-oxopentanoic acid => L-Isoleucine. L-Isoleucine + 2-Oxoglutarate <=> (S)-3-Methyl-2-oxopentanoic acid + L-Glutamate (R02199, EC 2.6.1.42). Catalysed by branched-chain amino acid aminotransferase: K0H63_18095.

## Isoleucine biosynthesis, pyruvate => 2-oxobutanoate (module M00535, partly present)
1. Pyruvate => (R)-2-Methylmalate. Reaction R07399. No gene is listed for this step.
2. (R)-2-Methylmalate => 2-Methylmaleate. (R)-2-Methylmalate <=> 2-Methylmaleate + H2O (R03896, EC 4.2.1.35). Catalysed by 3-isopropylmalate/(R)-2-methylmalate dehydratase large subunit: leuC; 3-isopropylmalate/(R)-2-methylmalate dehydratase small subunit: leuD.
3. 2-Methylmaleate => D-erythro-3-Methylmalate. 2-Methylmaleate + H2O <=> D-erythro-3-Methylmalate (R03898, EC 4.2.1.35). Catalysed by 3-isopropylmalate/(R)-2-methylmalate dehydratase large subunit: leuC; 3-isopropylmalate/(R)-2-methylmalate dehydratase small subunit: leuD.
4. D-erythro-3-Methylmalate => 2-Oxobutanoate. 2-Oxobutanoate + CO2 + NADH + H+ <=> D-erythro-3-Methylmalate + NAD+ (R00994, EC 1.1.1.85). Catalysed by 3-isopropylmalate dehydrogenase: leuB.

## Further reactions
- L-Threonine => 2-Oxobutanoate. L-Threonine <=> 2-Oxobutanoate + Ammonia (R00996, EC 4.3.1.19). Catalysed by threonine dehydratase: ilvA (K0H63_17940).
- 3-Methyl-2-oxobutanoic acid <=> L-Valine. L-Valine + Pyruvate <=> 3-Methyl-2-oxobutanoic acid + L-Alanine (R01215, EC 2.6.1.66). Catalysed by alanine-synthesizing transaminase: K0H63_09140.
- 3-Methyl-2-oxobutanoic acid => L-Valine. L-Valine + H2O + NAD+ <=> 3-Methyl-2-oxobutanoic acid + Ammonia + NADH + H+ (R01434, EC 1.4.1.9). Catalysed by leucine dehydrogenase: K0H63_11565.
- (S)-3-Methyl-2-oxopentanoic acid => L-Isoleucine. L-Isoleucine + NAD+ + H2O <=> (S)-3-Methyl-2-oxopentanoic acid + Ammonia + NADH + H+ (R02196, EC 1.4.1.9). Catalysed by leucine dehydrogenase: K0H63_11565.
- L-Leucine <=> 4-Methyl-2-oxopentanoate. L-Leucine + H2O + NAD+ <=> 4-Methyl-2-oxopentanoate + Ammonia + NADH + H+ (R01088, EC 1.4.1.9). Catalysed by leucine dehydrogenase: K0H63_11565.
- L-Leucine <=> 4-Methyl-2-oxopentanoate. L-Leucine + 2-Oxoglutarate <=> 4-Methyl-2-oxopentanoate + L-Glutamate (R01090, EC 2.6.1.42). Catalysed by branched-chain amino acid aminotransferase: K0H63_18095.

## Modules complete in this genome
- Leucine biosynthesis, 2-oxoisovalerate => 2-oxoisocaproate (M00432)
